Pathway: Terpenoid backbone biosynthesis - Chloroflexus aurantiacus
KEGG pathway cau00900
Organism: Chloroflexus aurantiacus (Prokaryotes > Bacteria > Chloroflexota > Chloroflexus)
Derived from the reference map by orthology, which does not show that the pathway is active here.
Class: Metabolism > Metabolism of terpenoids and polyketides

Terpenoids, also known as isoprenoids, are a large class of natural products consisting of isoprene (C5) units. There are two biosynthetic pathways, the mevalonate pathway and the non-mevalonate pathway or the MEP/DOXP pathway, for the terpenoid building blocks: isopentenyl diphosphate (IPP) and dimethylallyl diphosphate (DMAPP). The action of prenyltransferases then generates higher-order building blocks: geranyl diphosphate (GPP), farsenyl diphosphate (FPP), and geranylgeranyl diphosphate (GGPP), which are the precursors of monoterpenoids (C10), sesquiterpenoids (C15), and diterpenoids (C20), respectively. Condensation of these building blocks gives rise to the precursors of sterols (C30) and carotenoids (C40). The MEP/DOXP pathway is absent in higher animals and fungi, but in green plants the MEP/DOXP and mevalonate pathways co-exist in separate cellular compartments. The MEP/DOXP pathway, operating in the plastids, is responsible for the formation of essential oil monoterpenes and linalyl acetate, some sesquiterpenes, diterpenes, and carotenoids and phytol. The mevalonate pathway, operating in the cytosol, gives rise to triterpenes, sterols, and most sesquiterpenes.

C10-C20 isoprenoid biosynthesis, bacteria (module M00364, complete in this genome)
1. Dimethylallyl diphosphate + Isopentenyl diphosphate => Geranyl diphosphate. Dimethylallyl diphosphate + Isopentenyl diphosphate <=> Diphosphate + Geranyl diphosphate (R01658, EC 2.5.1.1). Catalysed by geranylgeranyl diphosphate synthase, type I: Caur_1855.
2. Geranyl diphosphate + Isopentenyl diphosphate => trans,trans-Farnesyl diphosphate. Geranyl diphosphate + Isopentenyl diphosphate <=> Diphosphate + trans,trans-Farnesyl diphosphate (R02003, EC 2.5.1.10). Catalysed by geranylgeranyl diphosphate synthase, type I: Caur_1855.
3. trans,trans-Farnesyl diphosphate + Isopentenyl diphosphate => Geranylgeranyl diphosphate. trans,trans-Farnesyl diphosphate + Isopentenyl diphosphate <=> Diphosphate + Geranylgeranyl diphosphate (R02061, EC 2.5.1.29). Catalysed by geranylgeranyl diphosphate synthase, type I: Caur_1855.

C5 isoprenoid biosynthesis, mevalonate pathway, archaea (module M00849, partly present)
1. Acetyl-CoA <=> Acetoacetyl-CoA. 2 Acetyl-CoA <=> CoA + Acetoacetyl-CoA (R00238, EC 2.3.1.9). Catalysed by acetyl-CoA C-acetyltransferase: Caur_0234, Caur_1461, Caur_1540.
2. Acetoacetyl-CoA + Acetyl-CoA => (S)-3-Hydroxy-3-methylglutaryl-CoA. (S)-3-Hydroxy-3-methylglutaryl-CoA + CoA <=> Acetyl-CoA + H2O + Acetoacetyl-CoA (R01978, EC 2.3.3.10). Catalysed by hydroxymethylglutaryl-CoA synthase: Caur_0235.
3. (S)-3-Hydroxy-3-methylglutaryl-CoA <=> (R)-Mevalonate. (R)-Mevalonate + CoA + 2 NAD+ <=> (S)-3-Hydroxy-3-methylglutaryl-CoA + 2 NADH + 2 H+ (R02081, EC 1.1.1.88). Catalysed by hydroxymethylglutaryl-CoA reductase: Caur_0236.
4. (R)-Mevalonate => (R)-5-Phosphomevalonate. ATP + (R)-Mevalonate <=> ADP + (R)-5-Phosphomevalonate (R02245, EC 2.7.1.36). Catalysed by mevalonate kinase: Caur_0880.
5. (R)-5-Phosphomevalonate => trans-Anhydromevalonate 5-phosphate. Reaction R12894. No gene is listed for this step.
6. trans-Anhydromevalonate 5-phosphate => Isopentenyl phosphate. Reaction R12895. No gene is listed for this step.
7. From the product of step 3: (R)-Mevalonate => (R)-Mevalonate 3-phosphate. Reaction R10779. No gene is listed for this step.
8. (R)-Mevalonate 3-phosphate => (R)-Mevalonate 3,5-bisphosphate. Reaction R10780. No gene is listed for this step.
9. (R)-Mevalonate 3,5-bisphosphate => Isopentenyl phosphate. Reaction R10781. No gene is listed for this step.
10. Isopentenyl phosphate => Isopentenyl diphosphate. ATP + Isopentenyl phosphate <=> ADP + Isopentenyl diphosphate (R10093, EC 2.7.4.26). Catalysed by isopentenyl phosphate kinase: Caur_0506.
11. Isopentenyl diphosphate <=> Dimethylallyl diphosphate (R01123, EC 5.3.3.2). Catalysed by isopentenyl-diphosphate Delta-isomerase: Caur_3877.

Further reactions
(R)-5-Diphosphomevalonate => Isopentenyl diphosphate. ATP + (R)-5-Diphosphomevalonate <=> ADP + Orthophosphate + Isopentenyl diphosphate + CO2 (R01121, EC 4.1.1.33). Catalysed by diphosphomevalonate decarboxylase: Caur_0617.
trans,trans-Farnesyl diphosphate => di-trans,poly-cis-Undecaprenyl diphosphate. trans,trans-Farnesyl diphosphate + 8 Isopentenyl diphosphate <=> di-trans,poly-cis-Undecaprenyl diphosphate + 8 Diphosphate (R06447, EC 2.5.1.31). Catalysed by undecaprenyl diphosphate synthase: Caur_3569.
Geranylgeranyl diphosphate => Phytyl diphosphate. Geranylgeranyl diphosphate + 3 H+ + 3 NADPH <=> Phytyl diphosphate + 3 NADP+ (R02063, EC 1.3.1.83). Catalysed by geranylgeranyl diphosphate/geranylgeranyl-bacteriochlorophyllide a reductase: Caur_2087.

Modules complete in this genome
C10-C20 isoprenoid biosynthesis, bacteria (M00364)
C10-C20 isoprenoid biosynthesis, archaea (M00365)
